Glycine, serine, alanine, and threonine metabolism in Lysobacter dokdonensis DS 58
Subsystem of EMBL GEMs Lysobacter dokdonensis DS 58, a genome-scale metabolic model of Lysobacter dokdonensis DS 58. It holds 3 reactions and 3 genes.
The model file names no subsystems; reactions are grouped by the subsystem or pathway that their identifiers have in BiGG, VMH, KEGG or MetaCyc, so a group may be only a fragment of its pathway.

- L-2-Amino-3-oxobutanoate + CoA → Acetyl-CoA + Glycine in the cytosol. Glycine C acetyltransferase  irreversible (EC 2.3.1.37), encoded by WP_036167664.1.
- L-Allo-threonine → Acetaldehyde + Glycine in the cytosol. L-allo-Threonine Aldolase (EC 4.1.2.5), encoded by WP_036164283.1 or WP_036170443.1.
- L-Threonine → Acetaldehyde + Glycine in the cytosol. Threonine aldolase (EC 4.1.2.5), encoded by WP_036164283.1 or WP_036170443.1.